A KEGG organism pathway
Organism: Microbulbifer pacificus (Prokaryotes > Bacteria > other Gammaproteobacteria > Microbulbifer)
Derived from the reference map by orthology, which does not show that the pathway is active here.

[Reactions]
1-Hydroxymethylnaphthalene => 1-Naphthaldehyde. 1-Hydroxymethylnaphthalene + NAD+ <=> 1-Naphthaldehyde + NADH + H+ (R06917, EC 1.1.1.1). Catalysed by alcohol dehydrogenase: R5R33_08975; S-(hydroxymethyl)glutathione dehydrogenase / alcohol dehydrogenase: R5R33_12685.
(2-Naphthyl)methanol => 2-Naphthaldehyde. (2-Naphthyl)methanol + NAD+ <=> 2-Naphthaldehyde + NADH + H+ (R06927, EC 1.1.1.1). Catalysed by alcohol dehydrogenase: R5R33_08975; S-(hydroxymethyl)glutathione dehydrogenase / alcohol dehydrogenase: R5R33_12685.

The pathway described above: Naphthalene degradation - Microbulbifer pacificus
KEGG pathway mpaf00626
Class: Metabolism > Xenobiotics biodegradation and metabolism
